Tricarboxylic acid cycle in Kaustia mangrovi

Class: Carbohydrate metabolism. Proteins placed by automatic annotation (unreviewed entries).

Sub-pathway: isocitrate from oxaloacetate
Step 1 of 2: citrate synthase (unknown stereospecificity) (EC 2.3.3.16); citrate (Si)-synthase (EC 2.3.3.1). Genes: gltA (HW532_01260, A0A7S8C829), HW532_03880 (A0A7S8HDZ2)
  oxaloacetate + acetyl-CoA + H2O = citrate + CoA + H(+) [RHEA:16845]
Step 2 of 2: aconitate hydratase (EC 4.2.1.3); 2-methylisocitrate dehydratase (EC 4.2.1.99). Genes: acnA (HW532_06165, A0A7S8C2S3)
  citrate = D-threo-isocitrate [RHEA:10336]
  (2S,3R)-3-hydroxybutane-1,2,3-tricarboxylate = 2-methyl-cis-aconitate + H2O [RHEA:17941]

Sub-pathway: succinate from succinyl-CoA (ligase route)
Step 1 of 1: succinate--CoA ligase (ADP-forming) (EC 6.2.1.5); succinate--CoA ligase (GDP-forming) (EC 6.2.1.4). Genes: sucD (HW532_07710, A0A7S8C3C5)
  succinate + ATP + CoA = succinyl-CoA + ADP + phosphate [RHEA:17661]
  GTP + succinate + CoA = succinyl-CoA + GDP + phosphate [RHEA:22120]
Step 1 of 1: succinate--CoA ligase (ADP-forming) (EC 6.2.1.5); succinate--CoA ligase (GDP-forming) (EC 6.2.1.4); malate--CoA ligase (EC 6.2.1.9). Genes: sucC (HW532_07715, A0A7S8HBG1)
  succinate + ATP + CoA = succinyl-CoA + ADP + phosphate [RHEA:17661]
  GTP + succinate + CoA = succinyl-CoA + GDP + phosphate [RHEA:22120]
  (S)-malate + ATP + CoA = (S)-malyl-CoA + ADP + phosphate [RHEA:26193]

Sub-pathway: fumarate from succinate (eukaryal route)
Step 1 of 1: succinate dehydrogenase (EC 1.3.5.1). Genes: HW532_09595 (A0A7S8C8A8), HW532_11250 (A0A7S8HC35), HW532_11245 (A0A7S8HC90)
  a quinone + succinate = fumarate + a quinol [RHEA:40523]

Sub-pathway: (S)-malate from fumarate
Step 1 of 1: fumarate hydratase (EC 4.2.1.2). Genes: fumC (HW532_03545, A0A7S8C1X6)
  (S)-malate = fumarate + H2O [RHEA:12460]

Not placed at a step:
Other members. Genes: HW532_03875 (A0A7S8C209), HW532_09160 (A0A7S8C3U5), sdhD (HW532_11255, A0A7S8HC41)
